A KEGG organism pathway
Organism: Denitrificimonas caeni (Prokaryotes > Bacteria > other Gammaproteobacteria > Denitrificimonas)
Genes are placed on KEGG's reference pathway by orthology. The organism may not use every step.

Reaction sequence 1
1. Acetyl-CoA <=> Acetyl phosphate. Acetyl-CoA + Orthophosphate <=> CoA + Acetyl phosphate (R00230, EC 2.3.1.8). Catalysed by phosphate acetyltransferase: pta (O6P33_04240).
2. Acetyl phosphate <=> Acetate. ATP + Acetate <=> ADP + Acetyl phosphate (R00315, EC 2.7.2.1). Catalysed by acetate kinase: O6P33_04245.

Reaction sequence 2 (genes listed for only part of it)
1. Acetyl-CoA => Pyruvate. 2 Reduced ferredoxin + Acetyl-CoA + CO2 + 2 H+ <=> 2 Oxidized ferredoxin + Pyruvate + CoA (R01196, EC 1.2.7.1). Catalysed by pyruvate-ferredoxin/flavodoxin oxidoreductase: nifJ (O6P33_10110). Alternatively: Pyruvate + CoA + Oxidized flavodoxin <=> Acetyl-CoA + CO2 + Reduced flavodoxin (R10866, EC 1.2.8.1). Catalysed by pyruvate-ferredoxin/flavodoxin oxidoreductase: nifJ.
2. Pyruvate => Phosphoenolpyruvate. ATP + Pyruvate + H2O <=> AMP + Phosphoenolpyruvate + Orthophosphate (R00199, EC 2.7.9.2). Catalysed by pyruvate, water dikinase: ppsA (O6P33_10000).
3. Phosphoenolpyruvate => Oxaloacetate. Orthophosphate + Oxaloacetate <=> H2O + Phosphoenolpyruvate + CO2 (R00345, EC 4.1.1.31). Catalysed by phosphoenolpyruvate carboxylase: ppc (O6P33_00950).
4. Oxaloacetate => (S)-Malate. Reaction R00342. No gene is listed for this step.
5. (S)-Malate <=> Fumarate. (S)-Malate <=> Fumarate + H2O (R01082, EC 4.2.1.2). Catalysed by fumarate hydratase, class I: O6P33_04230; fumarate hydratase, class II: O6P33_09830.
6. Fumarate <=> Succinate. Quinone + Succinate <=> Hydroquinone + Fumarate (R02164, EC 1.3.5.1). Catalysed by succinate dehydrogenase flavoprotein subunit: sdhA (O6P33_06690); succinate dehydrogenase iron-sulfur subunit: O6P33_06695; succinate dehydrogenase cytochrome b subunit: sdhC (O6P33_06680); succinate dehydrogenase membrane anchor subunit: sdhD (O6P33_06685).
7. Succinate => Succinyl-CoA. ATP + Succinate + CoA <=> ADP + Orthophosphate + Succinyl-CoA (R00405, EC 6.2.1.5). Catalysed by succinyl-CoA synthetase alpha subunit: sucD (O6P33_06720); succinyl-CoA synthetase beta subunit: sucC (O6P33_06715).
8. Succinyl-CoA => 2-Oxoglutarate. Reaction R01197. No gene is listed for this step.
9. 2-Oxoglutarate => Isocitrate. Isocitrate + NADP+ <=> 2-Oxoglutarate + CO2 + NADPH + H+ (R00267, EC 1.1.1.42). Catalysed by isocitrate dehydrogenase: icd (O6P33_08425).
10. Isocitrate => cis-Aconitate. Isocitrate <=> cis-Aconitate + H2O (R01900, EC 4.2.1.3). Catalysed by aconitate hydratase: O6P33_09240; aconitate hydratase 2 / 2-methylisocitrate dehydratase: acnB (O6P33_09455).
11. cis-Aconitate => Citrate. Citrate <=> cis-Aconitate + H2O (R01325, EC 4.2.1.3). Catalysed by aconitate hydratase: O6P33_09240; aconitate hydratase 2 / 2-methylisocitrate dehydratase: acnB.
12. Citrate => (3S)-Citryl-CoA. Reaction R01322. No gene is listed for this step.
13. (3S)-Citryl-CoA => Oxaloacetate + Acetyl-CoA. Reaction R00354. No gene is listed for this step.

Further reactions
- Acetyl-CoA => Malonyl-CoA. ATP + Acetyl-CoA + HCO3- <=> ADP + Orthophosphate + Malonyl-CoA (R00742, EC 6.4.1.2). Catalysed by acetyl-CoA carboxylase, biotin carboxylase subunit: accC (O6P33_04835); acetyl-CoA carboxylase carboxyl transferase subunit alpha: accA (O6P33_07065); acetyl-CoA carboxylase carboxyl transferase subunit beta: accD (O6P33_09080); acetyl-CoA carboxylase biotin carboxyl carrier protein: accB (O6P33_04830).
- Acetoacetyl-CoA => Acetyl-CoA. 2 Acetyl-CoA <=> CoA + Acetoacetyl-CoA (R00238, EC 2.3.1.9). Catalysed by acetyl-CoA C-acetyltransferase: O6P33_11670, O6P33_11910, bktB (O6P33_07830).
- 10-Formyltetrahydrofolate => 5,10-Methenyltetrahydrofolate. 5,10-Methenyltetrahydrofolate + H2O <=> 10-Formyltetrahydrofolate + H+ (R01655, EC 3.5.4.9). Catalysed by methylenetetrahydrofolate dehydrogenase (NADP+) / methenyltetrahydrofolate cyclohydrolase: folD (O6P33_07310).
- 5,10-Methenyltetrahydrofolate => 5,10-Methylenetetrahydrofolate. 5,10-Methylenetetrahydrofolate + NADP+ <=> 5,10-Methenyltetrahydrofolate + NADPH (R01220, EC 1.5.1.5). Catalysed by methylenetetrahydrofolate dehydrogenase (NADP+) / methenyltetrahydrofolate cyclohydrolase: folD.
- 5,10-Methylenetetrahydrofolate => 5-Methyltetrahydrofolate. 5-Methyltetrahydrofolate + NAD+ <=> 5,10-Methylenetetrahydrofolate + NADH + H+ (R07168, EC 1.5.1.54). Catalysed by methylenetetrahydrofolate reductase (NADH): metF (O6P33_02710).
- Acetate => Acetyl-CoA. ATP + Acetate + CoA <=> AMP + Diphosphate + Acetyl-CoA (R00235, EC 6.2.1.1). Catalysed by acetyl-CoA synthetase: O6P33_11680.

This pathway is Carbon fixation pathways in prokaryotes - Denitrificimonas caeni.
KEGG pathway dce00720
Class: Metabolism > Energy metabolism

Modules complete in this genome
- Phosphate acetyltransferase-acetate kinase pathway, acetyl-CoA => acetate (M00579)
